MapMan bin: Coenzyme metabolism > coenzyme A biosynthesis
Species: Physcomitrium patens
Database: MapMan bin assignment (PLAZA 5.0)
Identifier: 7.4
Parent bin: Coenzyme metabolism
Child terms with annotated genes: Coenzyme metabolism > coenzyme A biosynthesis > pantothenate biosynthesis (2); Coenzyme metabolism > coenzyme A biosynthesis > pantothenate kinase (4); Coenzyme metabolism > coenzyme A biosynthesis > phosphopantothenoylcysteine synthetase (1); Coenzyme metabolism > coenzyme A biosynthesis > phosphopantothenoylcysteine decarboxylase (3); Coenzyme metabolism > coenzyme A biosynthesis > phosphopantetheine adenylyl transferase (2); Coenzyme metabolism > coenzyme A biosynthesis > dephospho-coenzyme A kinase (1)

Coenzyme metabolism > coenzyme A biosynthesis > pantothenate biosynthesis (2):
LOC112276351, LOC112284289

Coenzyme metabolism > coenzyme A biosynthesis > pantothenate kinase (4):
LOC112286938 LOC112292901 Pp3c16_20920 Pp3c16_20923

Coenzyme metabolism > coenzyme A biosynthesis > phosphopantothenoylcysteine synthetase (1):
- LOC112288417 (phosphopantothenate--cysteine ligase 1)

Coenzyme metabolism > coenzyme A biosynthesis > phosphopantothenoylcysteine decarboxylase (3):
Pp3s46_18, Pp3c4_31830, LOC112290703

Coenzyme metabolism > coenzyme A biosynthesis > phosphopantetheine adenylyl transferase (2):
LOC112294990, Pp3c18_18790

Coenzyme metabolism > coenzyme A biosynthesis > dephospho-coenzyme A kinase (1):
- LOC112274960 (dephospho-CoA kinase)
